Organism: Amycolatopsis jiangsuensis. Proteins placed by automatic annotation (unreviewed entries).

Other members. Genes: pup (BJY18_001095, A0A840INT6), prcB (BJY18_001094, A0A840IPX9), prcA (BJY18_001093, A0A840IR06), pafA (BJY18_001089, A0A840IRD8)

Pathway: proteasomal Pup-dependent pathway (protein degradation) in Amycolatopsis jiangsuensis.
